Organism: Anaerococcus octavius. Proteins placed by automatic annotation (unreviewed entries).

Sub-pathway: sn-glycerol 3-phosphate from glycerol
Step 1 of 1: glycerol kinase (EC 2.7.1.30). Genes: glpK (CYJ34_05360, A0A2I1M923)
  glycerol + ATP = sn-glycerol 3-phosphate + ADP + H(+) [RHEA:21644]

Pathway: glycerol degradation via glycerol kinase pathway (polyol metabolism) in Anaerococcus octavius.
